One subsystem of EMBL GEMs Loktanella pyoseonensis DSM 21424, a genome-scale metabolic model of Loktanella pyoseonensis DSM 21424: 43 reactions and 33 genes.
The model file names no subsystems; reactions are grouped by the subsystem or pathway that their identifiers have in BiGG, VMH, KEGG or MetaCyc, so a group may be only a fragment of its pathway.

- N2-Acetyl-L-ornithine + H2O => Acetate + Ornithine in the cytosol. Acetylornithine deacetylase (EC 3.5.1.16), encoded by WP_090113420.1.
- Carbamoyl phosphate + Ornithine <=> L-Citrulline + H+ + Phosphate in the cytosol. Ornithine carbamoyltransferase (EC 2.1.3.3), encoded by WP_090112973.1.
- L-Aspartate + ATP + L-Citrulline => AMP + N(omega)-(L-Arginino)succinate + H+ + Diphosphate in the cytosol. Argininosuccinate synthase (EC 6.3.4.5), encoded by WP_090111865.1.
- N(omega)-(L-Arginino)succinate <=> L-Arginine + Fumarate in the cytosol. Argininosuccinate lyase (EC 4.3.2.1), encoded by WP_090113628.1 or WP_090114692.1.
- L-Arginine + Pyruvate <=> L-Alanine + 2-Oxoarginine in the cytosol. L Arginine pyruvate transaminase (EC 2.6.1.84), encoded by WP_090109334.1.
- H+ + 2-Oxoarginine => CO2 + 4-Guanidinobutanal in the cytosol. Oxoarginine decarboxylase (EC 4.1.1.75), encoded by WP_090111526.1.
- H2O + Nicotinamide adenine dinucleotide + 4-Guanidinobutanal => 2 H+ + Nicotinamide adenine dinucleotide - reduced + 4 Guanidinobutanoate in the cytosol. 4 Guanidinobutanoate (EC 1.2.1.54), encoded by WP_090113676.1.
- H2O + 4 Guanidinobutanoate => 4-Aminobutanoate + Urea in the cytosol. 4-Guanidinobutanoate amidinohydrolase (EC 3.5.3.7), no gene assigned.
- 4-Aminobutanoate + 2-Oxoglutarate => L-Glutamate + Succinic semialdehyde in the cytosol. 4-aminobutyrate transaminase (EC 2.6.1.19), encoded by WP_090112969.1.
- Acetyl-CoA + L-Glutamate => N-Acetyl-L-glutamate + Coenzyme A + H+ in the cytosol. N-acetylglutamate synthase (EC 2.3.1.1), encoded by WP_090112019.1.
- N-Acetyl-L-glutamate + ATP => N-Acetyl-L-glutamyl 5-phosphate + ADP in the cytosol. Acetylglutamate kinase (EC 2.7.2.8), encoded by WP_090115151.1.
- N-Acetyl-L-glutamate 5-semialdehyde + Nicotinamide adenine dinucleotide phosphate + Phosphate <=> N-Acetyl-L-glutamyl 5-phosphate + H+ + Nicotinamide adenine dinucleotide phosphate - reduced in the cytosol. N-acetyl-g-glutamyl-phosphate reductase (EC 1.2.1.38), no gene assigned.
- N2-Acetyl-L-ornithine + 2-Oxoglutarate <=> N-Acetyl-L-glutamate 5-semialdehyde + L-Glutamate in the cytosol. Acetylornithine transaminase (EC 2.6.1.11), encoded by WP_090112969.1.
- N-Acetyl-L-glutamate 5-semialdehyde + H2O => Acetate + L-Glutamate 5-semialdehyde in the cytosol. N-acetylornithine deacetylase, encoded by WP_090113420.1.
- L-Glutamate 5-semialdehyde => 1-Pyrroline-5-carboxylate + H+ + H2O in the cytosol. L-glutamate 5-semialdehyde dehydratase (spontaneous), spontaneous (no gene).
- 1-Pyrroline-5-carboxylate + 2 H2O + Nicotinamide adenine dinucleotide => L-Glutamate + H+ + Nicotinamide adenine dinucleotide - reduced in the cytosol. 1-pyrroline-5-carboxylate dehydrogenase (EC 1.5.1.12), encoded by WP_090113922.1.
- ATP + L-Glutamate => ADP + L-Glutamate 5-phosphate in the cytosol. Glutamate 5-kinase (EC 2.7.2.11), encoded by WP_090109461.1.
- L-Glutamate 5-phosphate + H+ + Nicotinamide adenine dinucleotide phosphate - reduced => L-Glutamate 5-semialdehyde + Nicotinamide adenine dinucleotide phosphate + Phosphate in the cytosol. Glutamate-5-semialdehyde dehydrogenase (EC 1.2.1.41), encoded by WP_090109463.1.
- L-Glutamate 5-phosphate + H+ + Nicotinamide adenine dinucleotide - reduced => L-Glutamate 5-semialdehyde + Nicotinamide adenine dinucleotide + Phosphate in the cytosol. Glutamate 5 semialdehyde dehydrogenase (EC 1.2.1.41), encoded by WP_090109463.1.
- L-Glutamate + 2-keto-4-methylthiobutyrate => 2-Oxoglutarate + L-Methionine in the cytosol. 2-keto-4-methylthiobutyrate transamination (EC 2.6.1.5, 2.6.1.57), encoded by WP_090109801.1.
- 2-Oxoglutarate + Ornithine => L-Glutamate + L-Glutamate 5-semialdehyde in the cytosol. Ornithine transaminase (EC 2.6.1.13), encoded by WP_090112969.1.
- 2-Oxoglutarate + Putrescine => 4-Aminobutanal + L-Glutamate in the cytosol. Putrescine Transaminase (EC 2.6.1.82), no gene assigned.
- 4-Aminobutanal + H2O + Nicotinamide adenine dinucleotide => 4-Aminobutanoate + 2 H+ + Nicotinamide adenine dinucleotide - reduced in the cytosol. Aminobutyraldehyde dehydrogenase (EC 1.2.1.3), encoded by WP_090113882.1.
- 2-Oxoglutarate + N2-Succinyl-L-ornithine => L-Glutamate + N2-Succinyl-L-glutamate 5-semialdehyde in the cytosol. Succinylornithine transaminase (EC 2.6.1.81), encoded by WP_090112969.1.
- H2O + Nicotinamide adenine dinucleotide + N2-Succinyl-L-glutamate 5-semialdehyde => 2 H+ + Nicotinamide adenine dinucleotide - reduced + N2-Succinyl-L-glutamate in the cytosol. Succinylglutamic semialdehyde dehydrogenase (EC 1.2.1.71), no gene assigned.
- H2O + N2-Succinyl-L-glutamate => L-Glutamate + Succinate in the cytosol. Succinylglutamate desuccinylase (EC 3.5.1.96), no gene assigned.
- 1-Pyrroline-5-carboxylate + 2 H+ + Nicotinamide adenine dinucleotide phosphate - reduced => Nicotinamide adenine dinucleotide phosphate + L-Proline in the cytosol. Pyrroline-5-carboxylate reductase (EC 1.5.1.2), encoded by WP_090112897.1.
- Flavin adenine dinucleotide oxidized + L-Proline => 1-Pyrroline-5-carboxylate + Flavin adenine dinucleotide reduced + H+ in the cytosol. Proline dehydrogenase (EC 1.5.99.8), encoded by WP_090113922.1.
- H2O + Nicotinamide adenine dinucleotide + Succinic semialdehyde => 2 H+ + Nicotinamide adenine dinucleotide - reduced + Succinate in the cytosol. Succinate-semialdehyde dehydrogenase (NAD) (EC 1.2.1.24), encoded by WP_090110217.1 or WP_090110361.1.
- H2O + Nicotinamide adenine dinucleotide phosphate + Succinic semialdehyde => 2 H+ + Nicotinamide adenine dinucleotide phosphate - reduced + Succinate in the cytosol. Succinate-semialdehyde dehydrogenase (NADP) (EC 1.2.1.79), encoded by WP_090110149.1 or WP_090110217.1 or WP_090110361.1 or WP_090111577.1.
- L-Arginine + Succinyl-CoA => Coenzyme A + H+ + N2-Succinyl-L-arginine in the cytosol. Arginine succinyltransferase (EC 2.3.1.109), no gene assigned.
- 2 H+ + 2 H2O + N2-Succinyl-L-arginine => CO2 + 2 Ammonium + N2-Succinyl-L-ornithine in the cytosol. Succinylarginine dihydrolase (EC 3.5.3.23), encoded by WP_090112969.1.
- Ornithine => Ammonium + L-Proline in the cytosol. Ornithine cyclodeaminase (EC 4.3.1.12), encoded by WP_090111683.1 or WP_090114367.1.
- H+ + Ornithine => CO2 + Putrescine in the cytosol. Ornithine Decarboxylase (EC 4.1.1.17), encoded by WP_090109034.1.
- Agmatine + H2O => Putrescine + Urea in the cytosol. Agmatinase (EC 3.5.3.11), encoded by WP_090109913.1.
- H2O + L-Prolinylglycine => Glycine + L-Proline in the cytosol. Aminopeptidase (pro-gly), encoded by WP_090109895.1 or WP_090111450.1 or WP_090111698.1.
- 2 ATP + L-Glutamine + H2O + Bicarbonate => 2 ADP + Carbamoyl phosphate + L-Glutamate + 2 H+ + Phosphate in the cytosol. Carbamoyl-phosphate synthase (glutamine-hydrolysing) (EC 6.3.5.5), encoded by WP_090111530.1 or WP_090112907.1 or (WP_090111530.1 and WP_090112907.1).
- 5-Methylthio-D-ribose + ATP => ADP + H+ + 5-Methylthio-5-deoxy-D-ribose 1-phosphate in the cytosol. 5-methylthioribose kinase (EC 2.7.1.100), encoded by WP_090112402.1.
- 5-Methylthio-5-deoxy-D-ribose 1-phosphate <=> 5-Methylthio-5-deoxy-D-ribulose 1-phosphate in the cytosol. 5-methylthioribose-1-phosphate isomerase (EC 5.3.1.23), encoded by WP_090112401.1 or WP_090112402.1.
- 5-Methylthio-5-deoxy-D-ribulose 1-phosphate => H2O + 2,3-diketo-5-methylthio-1-phosphopentane in the cytosol. 5-Methylthio-5-deoxy-D-ribulose 1-phosphate dehydratase (EC 4.2.1.109), no gene assigned.
- H2O + O2 + 2,3-diketo-5-methylthio-1-phosphopentane => Formate + 2 H+ + Phosphate + 2-keto-4-methylthiobutyrate in the cytosol. 2,3-diketo-5-methylthio-1-phosphopentane degradation reaction, no gene assigned.
- Glutathionylspermidine + H2O => Reduced glutathione + Spermidine in the cytosol. Glutathionylspermidine amidase (EC 3.5.1.-, 3.5.1.78), encoded by WP_090109565.1.
- ATP + Reduced glutathione + Spermidine => ADP + Glutathionylspermidine + H+ + Phosphate in the cytosol. Glutathionylspermidine synthetase (EC 6.3.1.8, 6.3.1.9), encoded by WP_090109565.1.

Genes: WP_090112969.1, WP_090113882.1, WP_090115151.1, WP_090112019.1, WP_090113420.1, WP_090109913.1, WP_090109895.1, WP_090111450.1, WP_090111698.1, WP_090113628.1, WP_090114692.1, WP_090111865.1, WP_090109334.1, WP_090111530.1, WP_090112907.1, WP_090109463.1, WP_090113676.1, WP_090109461.1, WP_090109565.1, WP_090112401.1, WP_090112402.1, WP_090111526.1, WP_090112973.1, WP_090111683.1, WP_090114367.1, WP_090109034.1, WP_090113922.1, WP_090112897.1, WP_090110217.1, WP_090110361.1, WP_090110149.1, WP_090111577.1, WP_090109801.1

Subsystem: Arginine and proline metabolism